Exopolysaccharide biosynthesis - Turicibacter faecis
KEGG pathway tfc00543
Organism: Turicibacter faecis (Prokaryotes > Bacteria > other Bacillota > Turicibacter)
Derived from the reference map by orthology, which does not show that the pathway is active here.
Only part of this genome's gene assignments is listed here.
Class: Metabolism > Glycan biosynthesis and metabolism

Extracellular polysaccharides or exopolysaccharides (EPS) are diverse macromolecules synthesized by microorganisms and secreted into the surrounding environment. Major parts of biofilms for bacterial communities are formed by exopolysaccharides, such as colonic acid, alginate, Psl polysaccharide, poly-N-acetyl-glucosamine and vibrio polysaccharide. Other examples of EPSs include amylovoran and stewartan in plant-pathogenic bacteria, as well as industrially used xanthan.

Genes:
cysE (T23_15990): serine O-acetyltransferase [K00640; EC 2.3.1.30]
T23_16430: UDP-GlcNAc:undecaprenyl-phosphate/decaprenyl-phosphate GlcNAc-1-phosphate transferase [K02851; EC 2.7.8.33, 2.7.8.35]
